Aminoacyl-tRNA synthetases in Aureliella helgolandensis Q31a

Genome GCF_007752135.1 (Planctomycetota); 22 of 26 orthologous groups present.

- AlaS, Alanyl-tRNA synthetase (COG0013; EC 6.1.1.7): Q31a_RS26240 (WP_145084716.1, 937 aa)
- AsnS, Aspartyl/asparaginyl-tRNA synthetase (COG0017; EC 6.1.1.22): Q31a_RS10120 (WP_145087086.1, 459 aa)
- ArgS, Arginyl-tRNA synthetase (COG0018; EC 6.1.1.19): Q31a_RS10710 (WP_145077394.1, 652 aa)
- AspS, Aspartyl-tRNA synthetase (COG0173; EC 6.1.1.12): Q31a_RS23925 (WP_145083446.1, 593 aa)
- CysS, Cysteinyl-tRNA synthetase (COG0215; EC 6.1.1.16): Q31a_RS25565 (WP_145084335.1, 530 aa)
- GatA, Asp-tRNAAsn/Glu-tRNAGln amidotransferase A subunit or related amidase (COG0154; EC 6.3.5.7): Q31a_RS28765 (WP_145086064.1, 492 aa)
- GatB, Asp-tRNAAsn/Glu-tRNAGln amidotransferase B subunit (COG0064): Q31a_RS28760 (WP_145086062.1, 492 aa)
- GatC, Asp-tRNAAsn/Glu-tRNAGln amidotransferase C subunit (COG0721): Q31a_RS28770 (WP_145086067.1, 97 aa)
- GRS1, Glycyl-tRNA synthetase (COG0423; EC 6.1.1.14): Q31a_RS26700 (WP_145087664.1, 545 aa)
- HisS, Histidyl-tRNA synthetase (COG0124; EC 6.1.1.21): Q31a_RS15950 (WP_261342661.1, 449 aa)
- IleS, Isoleucyl-tRNA synthetase (COG0060; EC 6.1.1.5): Q31a_RS01465 (WP_145072921.1, 1150 aa)
- LeuS, Leucyl-tRNA synthetase (COG0495; EC 6.1.1.4): Q31a_RS12230 (WP_145077945.1, 945 aa)
- LysU, Lysyl-tRNA synthetase (class II) (COG1190; EC 6.1.1.6): Q31a_RS12715 (WP_145078132.1, 526 aa)
- MetG, Methionyl-tRNA synthetase (COG0143; EC 6.1.1.10): Q31a_RS25175 (WP_145084114.1, 688 aa)
- PheS, Phenylalanyl-tRNA synthetase alpha subunit (COG0016; EC 6.1.1.20): Q31a_RS18140 (WP_145080978.1, 345 aa)
- PheT, Phenylalanyl-tRNA synthetase beta subunit (COG0072; EC 6.1.1.20): Q31a_RS18135 (WP_145080974.1, 674 aa)
- ProS, Prolyl-tRNA synthetase (COG0442; EC 6.1.1.15): Q31a_RS29210 (WP_145086294.1, 505 aa)
- SerS, Seryl-tRNA synthetase (COG0172; EC 6.1.1.11): Q31a_RS24890 (WP_145083959.1, 429 aa)
- TrpS, Tryptophanyl-tRNA synthetase (COG0180; EC 6.1.1.2): Q31a_RS04340 (WP_145074524.1, 323 aa)
- TyrS, Tyrosyl-tRNA synthetase (COG0162; EC 6.1.1.1): Q31a_RS10250 (WP_145077223.1, 429 aa)
- ThrS, Threonyl-tRNA synthetase (COG0441; EC 6.1.1.3): Q31a_RS01825 (WP_231691027.1, 730 aa)
- ValS, Valyl-tRNA synthetase (COG0525; EC 6.1.1.9): Q31a_RS17170 (WP_145080469.1, 1037 aa)
Not found in this genome: GlyS (COG0751), GlyQ (COG0752), LysS (COG1384), SepRS (COG2024)
